N-acetylmuramate degradation in Georgenia muralis

Class: Amino-sugar metabolism. Proteins placed by automatic annotation (unreviewed entries).

Member: N-acetylmuramic acid 6-phosphate etherase (EC 4.2.1.126). Genes: murQ (EDD32_2226, A0A3N4ZQA8)
  N-acetyl-D-muramate 6-phosphate + H2O = N-acetyl-D-glucosamine 6-phosphate + (R)-lactate [RHEA:26410]
